Polyprenyl Metabolism in Terracidiphilus gabretensis S55
Subsystem of EMBL GEMs Terracidiphilus gabretensis S55, a genome-scale metabolic model of Terracidiphilus gabretensis S55. It holds 3 reactions and 2 genes.
The model file names no subsystems; reactions are grouped by the subsystem or pathway that their identifiers have in BiGG, VMH, KEGG or MetaCyc, so a group may be only a fragment of its pathway.

1. Decaprenyl synthase, EC 2.5.1.91
   Farnesyl diphosphate + 7 Isopentenyl diphosphate → 7 Diphosphate + All trans Decaprenyl diphosphate  (cytosol)

2. Undecaprenyl-diphosphate synthase
   Isopentenyl diphosphate + All trans Decaprenyl diphosphate → Diphosphate + Undecaprenyl diphosphate  (cytosol)
   Genes: WP_082662185.1

3. 2C-methyl-D-erythritol 2,4 cyclodiphosphate dehydratase
   2-C-methyl-D-erythritol 2,4-cyclodiphosphate + H+ → 1-hydroxy-2-methyl-2-(E)-butenyl 4-diphosphate + H2O  (cytosol)
   Genes: WP_058185529.1

Genes: WP_058185529.1, WP_082662185.1